Transport, extracellular in Streptomyces olivaceus NRRL B 3009
Subsystem of EMBL GEMs Streptomyces olivaceus NRRL B 3009, a genome-scale metabolic model of Streptomyces olivaceus NRRL B 3009. It holds 42 reactions and 35 genes.
The model file names no subsystems; reactions are grouped by the subsystem or pathway that their identifiers have in BiGG, VMH, KEGG or MetaCyc, so a group may be only a fragment of its pathway.

1. 4 aminobutyrate reversible transport in via proton symport (ABUTt2r)
   4-Aminobutanoate [extracellular space] + H+ [extracellular space] <=> 4-Aminobutanoate [cytosol] + H+ [cytosol]
   Genes: WP_031040316.1

2. Acetoacetate transport via proton symport (ACACt2)
   Acetoacetate [extracellular space] + H+ [extracellular space] <=> Acetoacetate [cytosol] + H+ [cytosol]
   Genes: WP_031044861.1

3. Acetaldehyde reversible transport (ACALDt)
   Acetaldehyde [extracellular space] <=> Acetaldehyde [cytosol]
   Genes: none (spontaneous)

4. N-acetylneuraminate proton symport (ACNAMt2)
   N-Acetylneuraminate [extracellular space] + H+ [extracellular space] => N-Acetylneuraminate [cytosol] + H+ [cytosol]
   Genes: WP_031032706.1

5. L arganine reversible transport via proton symport (ARGt2r)
   L-Arginine [extracellular space] + H+ [extracellular space] => L-Arginine [cytosol] + H+ [cytosol]
   Genes: WP_052410881.1

6. ARGtiDF (ARGt5r)
   L-Arginine [extracellular space] <=> L-Arginine [cytosol]
   Genes: FYC74_RS09200 [WP_031042644_1]

7. Aspartate transport via proton symport (2 H) (ASPt2_2)
   L-Aspartate [extracellular space] + 2 H+ [extracellular space] => L-Aspartate [cytosol] + 2 H+ [cytosol]
   Genes: WP_031037740.1

8. Butyrate transport via proton symport, reversible (BUTt2r)
   Butyrate (n-C4:0) [extracellular space] + H+ [extracellular space] <=> Butyrate (n-C4:0) [cytosol] + H+ [cytosol]
   Genes: WP_031044861.1

9. Benzoate transport (diffusion) (BZt)
   Benzoate [extracellular space] <=> Benzoate [cytosol]
   Genes: none (spontaneous)

10. CAATPS
   ATP [cytosol] + 2 Calcium [cytosol] + H2O [cytosol] => ADP [cytosol] + Phosphate [cytosol] + 2 Calcium [extracellular space] + H+ [extracellular space]
   Genes: WP_031033999.1

11. CO2 transporter via diffusion (CO2t)
   CO2 [extracellular space] <=> CO2 [cytosol]
   Genes: none (spontaneous)

12. D lactate transport via proton symport (D_LACt2)
   H+ [extracellular space] + D-Lactate [extracellular space] <=> H+ [cytosol] + D-Lactate [cytosol]
   Genes: WP_031043182.1

13. Deoxyribose transport via ABC system (DRIBabc)
   ATP [cytosol] + H2O [cytosol] + Deoxyribose [extracellular space] => ADP [cytosol] + H+ [cytosol] + Phosphate [cytosol] + Deoxyribose [cytosol]
   Genes: WP_031032007.1 and rbsD [WP_031040004_1] and WP_031040009.1

14. Ethanolamine transport via diffusion  extracellular (ETHAt)
   Ethanolamine [extracellular space] <=> Ethanolamine [cytosol]

15. L-fucose transport via proton symport (FUCt)
   L-Fucose [extracellular space] + H+ [extracellular space] <=> L-Fucose [cytosol] + H+ [cytosol]

16. Fumarate transport via proton symport (2 H) (FUMt2_2)
   Fumarate [extracellular space] + 2 H+ [extracellular space] => Fumarate [cytosol] + 2 H+ [cytosol]
   Genes: WP_031037740.1

17. D-glucose transport in via proton symport (GLCt2)
   D-Glucose [extracellular space] + H+ [extracellular space] => D-Glucose [cytosol] + H+ [cytosol]
   Genes: WP_031034246.1

18. Glyceraldehyde facilitated diffusion (GLYALDt)
   D-Glyceraldehyde [extracellular space] <=> D-Glyceraldehyde [cytosol]
   Genes: WP_031032892.1 or FYC74_RS29740 [WP_031041042_1]

19. Glycolate transport via proton symport, reversible (GLYCLTt2r)
   Glycolate [extracellular space] + H+ [extracellular space] <=> Glycolate [cytosol] + H+ [cytosol]
   Genes: WP_031043182.1

20. Glycerol transport via channel (GLYCt)
   Glycerol [cytosol] <=> Glycerol [extracellular space]
   Genes: WP_031032892.1 or FYC74_RS29740 [WP_031041042_1]

21. Glycine reversible transport via proton symport (GLYt2r)
   Glycine [extracellular space] + H+ [extracellular space] <=> Glycine [cytosol] + H+ [cytosol]
   Genes: FYC74_RS23530 [WP_031038822_1]

22. Guanine reversible transport via proton symport (GUAt2r)
   Guanine [extracellular space] + H+ [extracellular space] => Guanine [cytosol] + H+ [cytosol]
   Genes: WP_031038099.1

23. H2O transport via diffusion (H2Ot)
   H2O [extracellular space] <=> H2O [cytosol]
   Genes: none (spontaneous)

24. H2St
   Hydrogen sulfide [extracellular space] <=> Hydrogen sulfide [cytosol]
   Genes: none (spontaneous)

25. Hypoxanthine reversible transport via proton symport (HXANt2r)
   H+ [extracellular space] + Hypoxanthine [extracellular space] => H+ [cytosol] + Hypoxanthine [cytosol]
   Genes: WP_031038099.1

26. Potassium reversible transport  via proton symport (Kt2r)
   H+ [extracellular space] + Potassium [extracellular space] => H+ [cytosol] + Potassium [cytosol]
   Genes: WP_031046000.1 or WP_031047026.1

27. L lactate reversible transport via proton symport (L_LACt2r)
   H+ [extracellular space] + L-Lactate [extracellular space] <=> H+ [cytosol] + L-Lactate [cytosol]
   Genes: WP_031043182.1

28. LYStiDF (LYSt5r)
   L-Lysine [extracellular space] <=> L-Lysine [cytosol]
   Genes: FYC74_RS09200 [WP_031042644_1]

29. Malate transport via proton symport (2 H) (MALt2_2)
   2 H+ [extracellular space] + L-Malate [extracellular space] => 2 H+ [cytosol] + L-Malate [cytosol]
   Genes: WP_031037740.1

30. Sodium proton antiporter  HNA is 11 (NAt3_1)
   Sodium [cytosol] + H+ [extracellular space] => H+ [cytosol] + Sodium [extracellular space]
   Genes: WP_031030988.1 or FYC74_RS34215 [WP_031032835_1] or WP_031035956.1 or WP_031035958.1 or WP_031035960.1 or WP_031035966.1 or WP_031039767.1 or WP_031047008.1

31. Ammonia reversible transport (NH4t)
   Ammonium [extracellular space] <=> Ammonium [cytosol]
   Genes: FYC74_RS10950 [WP_031034079_1] (can also be spontaneous)

32. NMN permease (NMNP)
   NMN [extracellular space] => NMN [cytosol]
   Genes: WP_031041638.1

33. NO transport (diffusion) (NOt)
   Nitric oxide [extracellular space] <=> Nitric oxide [cytosol]

34. O2 transport  diffusion (O2t)
   O2 [extracellular space] <=> O2 [cytosol]
   Genes: none (spontaneous)

35. Ornithine transport via diffusion (ORNt)
   Ornithine [extracellular space] <=> Ornithine [cytosol]
   Genes: FYC74_RS09200 [WP_031042644_1]

36. Phosphate reversible transport via symport (PIt2r)
   H+ [extracellular space] + Phosphate [extracellular space] <=> H+ [cytosol] + Phosphate [cytosol]
   Genes: pitH [WP_031044146_1]

37. Pantothenate reversible transport via proton symport (PNTOt2)
   H+ [extracellular space] + (R)-Pantothenate [extracellular space] <=> H+ [cytosol] + (R)-Pantothenate [cytosol]
   Genes: WP_031047140.1

38. L proline reversible transport via proton symport (PROt2r)
   H+ [extracellular space] + L-Proline [extracellular space] <=> H+ [cytosol] + L-Proline [cytosol]
   Genes: WP_031032399.1 or WP_031033169.1 or FYC74_RS23530 [WP_031038822_1] or WP_031046827.1

39. Na+/Proline-L symporter (PROt4)
   Sodium [extracellular space] + L-Proline [extracellular space] => Sodium [cytosol] + L-Proline [cytosol]
   Genes: WP_031032399.1

40. Succinate transport via proton symport (2 H) (SUCCt2_2)
   2 H+ [extracellular space] + Succinate [extracellular space] => 2 H+ [cytosol] + Succinate [cytosol]
   Genes: WP_031037740.1

41. Succinate transport via proton symport (SUCCt2r)
   H+ [extracellular space] + Succinate [extracellular space] <=> H+ [cytosol] + Succinate [cytosol]
   Genes: WP_031035003.1 or WP_031039190.1

42. Urea transport via facilitate diffusion (UREAt)
   Urea [extracellular space] <=> Urea [cytosol]
   Genes: WP_031032892.1 or FYC74_RS29740 [WP_031041042_1]

Genes: WP_031040316.1, WP_031044861.1, WP_031032706.1, WP_052410881.1, FYC74_RS09200, WP_031037740.1, WP_031033999.1, WP_031043182.1, WP_031032007.1, rbsD, WP_031040009.1, WP_031034246.1, WP_031032892.1, FYC74_RS29740, FYC74_RS23530, WP_031038099.1, WP_031046000.1, WP_031047026.1, WP_031030988.1, FYC74_RS34215, WP_031035956.1, WP_031035958.1, WP_031035960.1, WP_031035966.1, WP_031039767.1, WP_031047008.1, FYC74_RS10950, WP_031041638.1, pitH, WP_031047140.1, WP_031032399.1, WP_031033169.1, WP_031046827.1, WP_031035003.1, WP_031039190.1